Organism: Hirundo rustica rustica. Proteins placed by automatic annotation (unreviewed entries).

Member: protein-serine/threonine phosphatase (EC 3.1.3.16); protein-tyrosine-phosphatase (EC 3.1.3.48). Genes: DUI87_14314 (A0A3M0K7X2)
  O-phospho-L-threonyl-[protein] + H2O = L-threonyl-[protein] + phosphate [RHEA:47004]
  O-phospho-L-seryl-[protein] + H2O = L-seryl-[protein] + phosphate [RHEA:20629]
  O-phospho-L-tyrosyl-[protein] + H2O = L-tyrosyl-[protein] + phosphate [RHEA:10684]
Other members. Genes: DUI87_29372 (A0A3M0J2L2), DUI87_17508 (A0A3M0JYF0)

Pathway: oxidative phosphorylation (energy metabolism) in Hirundo rustica rustica.
